# Lipid metabolism > fatty acid metabolism > mitochondrial fatty acid synthase (mtFAS) system > malonyl-CoA:ACP transacylase (MCAT)

Organism: Spirodela polyrhiza
Source: MapMan bin assignment (MapMan store resource 545)

Genes assigned to this bin (1):
- spipo22g0028800

Identifier: 5.1.5.4
Parent bin: Lipid metabolism > fatty acid metabolism > mitochondrial fatty acid synthase (mtFAS) system
